A KEGG organism pathway
Organism: Mus pahari (shrew mouse) (Eukaryotes > Animals > Mammals > Rodents)
Derived from the reference map by orthology, which does not show that the pathway is active here.

Reactions
* Sulfate <=> Adenylyl sulfate. ATP + Sulfate <=> Diphosphate + Adenylyl sulfate (R00529, EC 2.7.7.4). Catalysed by 3'-phosphoadenosine 5'-phosphosulfate synthase: Papss2 (110317841), Papss1 (110319727).
* Adenylyl sulfate => 3'-Phosphoadenylyl sulfate. ATP + Adenylyl sulfate <=> ADP + 3'-Phosphoadenylyl sulfate (R00509, EC 2.7.1.25). Catalysed by 3'-phosphoadenosine 5'-phosphosulfate synthase: Papss2, Papss1.
* 3'-Phosphoadenylyl sulfate => Adenylyl sulfate. 3'-Phosphoadenylyl sulfate + H2O <=> Adenylyl sulfate + Orthophosphate (R00508, EC 3.1.3.7). Catalysed by 3'(2'), 5'-bisphosphate nucleotidase: Bpnt1 (110322182); Golgi-resident PAP phosphatase: Bpnt2 (110338776).
* Sulfite => Sulfate. Sulfite + Oxygen + H2O <=> Sulfate + Hydrogen peroxide (R00533, EC 1.8.3.1). Catalysed by sulfite oxidase: Suox (110326789).
* Hydrogen sulfide => S-Sulfanylglutathione. Hydrogen sulfide + Glutathione + Quinone <=> S-Sulfanylglutathione + Hydroquinone (R11929, EC 1.8.5.8). Catalysed by eukaryotic sulfide quinone oxidoreductase: Sqor (110319011).
* S-Sulfanylglutathione => Sulfite. S-Sulfanylglutathione + Oxygen + H2O <=> Glutathione + Sulfite (R08678, EC 1.13.11.18). Catalysed by sulfur dioxygenase: Ethe1 (110336911).
* Methanethiol => Hydrogen sulfide. Methanethiol + Oxygen + H2O <=> Hydrogen sulfide + Formaldehyde + Hydrogen peroxide (R01851, EC 1.8.3.4). Catalysed by methanethiol oxidase: Selenbp1 (110320842).
* Thiosulfate => Sulfite. Thiosulfate + Cyanide ion <=> Sulfite + Thiocyanate (R01931, EC 2.8.1.1). Catalysed by thiosulfate/3-mercaptopyruvate sulfurtransferase: Tst (110335016), Mpst (110334949).

The pathway described above: Sulfur metabolism - Mus pahari (shrew mouse)
KEGG pathway mpah00920
Class: Metabolism > Energy metabolism
